Amino acid metabolism > biosynthesis > shikimate family > shikimate pathway > 5-enolpyruvyl-shikimate 3-phosphate (EPSP) synthase
Erigeron canadensis, MapMan bin assignment (PLAZA 5.0)

Identifier: 4.1.5.1.5
Parent bin: Amino acid metabolism > biosynthesis > shikimate family > shikimate pathway

Genes assigned to this bin (3):
- ECA234G2802
- ECA236G4962
- ECA234G2985
